Protein biosynthesis > aminoacyl-tRNA synthetase activities > phenylalanine-tRNA ligase heterodimer > subunit alpha
Capsicum annuum, MapMan bin assignment (PLAZA 5.0)

Identifier: 17.2.16.1
Parent bin: Protein biosynthesis > aminoacyl-tRNA synthetase activities > phenylalanine-tRNA ligase heterodimer

Genes assigned to this bin (2):
- CAN.G1298.23
- CAN.G1412.7
